Inositol phosphate metabolism - Aeromicrobium chenweiae
KEGG pathway aez00562
Organism: Aeromicrobium chenweiae (Prokaryotes > Bacteria > Actinomycetota > Aeromicrobium)
The steps and any description are KEGG's general ones. This genome's genes are matched to them by orthology.
Class: Metabolism > Carbohydrate metabolism

Reactions
* 1D-myo-Inositol 3-phosphate => myo-Inositol. 1D-myo-Inositol 3-phosphate + H2O <=> myo-Inositol + Orthophosphate (R01187, EC 3.1.3.25). Catalysed by myo-inositol-1(or 4)-monophosphatase: C3E78_07605, C3E78_08335.
* Inositol 1-phosphate => myo-Inositol. Inositol 1-phosphate + H2O <=> myo-Inositol + Orthophosphate (R01185, EC 3.1.3.25). Catalysed by myo-inositol-1(or 4)-monophosphatase: C3E78_07605, C3E78_08335.
* myo-Inositol <=> 2,4,6/3,5-Pentahydroxycyclohexanone. myo-Inositol + NAD+ <=> 2,4,6/3,5-Pentahydroxycyclohexanone + NADH + H+ (R01183, EC 1.1.1.18). Catalysed by myo-inositol 2-dehydrogenase / D-chiro-inositol 1-dehydrogenase: C3E78_05410, C3E78_05420.
* 2,4,6/3,5-Pentahydroxycyclohexanone <=> 3D-3,5/4-Trihydroxycyclohexane-1,2-dione. 2,4,6/3,5-Pentahydroxycyclohexanone <=> 3D-3,5/4-Trihydroxycyclohexane-1,2-dione + H2O (R02782, EC 4.2.1.44). Catalysed by inosose dehydratase: C3E78_05360.
* 3D-3,5/4-Trihydroxycyclohexane-1,2-dione => 5-Deoxy-D-glucuronate. 3D-3,5/4-Trihydroxycyclohexane-1,2-dione + H2O <=> 5-Deoxy-D-glucuronate (R08603, EC 3.7.1.22). Catalysed by 3D-(3,5/4)-trihydroxycyclohexane-1,2-dione acylhydrolase (decyclizing): iolD (C3E78_05380).
* 5-Deoxy-D-glucuronate <=> 2-Deoxy-5-keto-D-gluconic acid (R08503, EC 5.3.1.30). Catalysed by 5-deoxy-glucuronate isomerase: iolB (C3E78_05375).
* 2-Deoxy-5-keto-D-gluconic acid => 2-Deoxy-5-keto-D-gluconic acid 6-phosphate. 2-Deoxy-5-keto-D-gluconic acid + ATP <=> 2-Deoxy-5-keto-D-gluconic acid 6-phosphate + ADP (R05661, EC 2.7.1.92). Catalysed by 5-dehydro-2-deoxygluconokinase: iolC (C3E78_05365).
* 3-Oxopropanoate => Acetyl-CoA. 3-Oxopropanoate + CoA + NAD+ <=> Acetyl-CoA + CO2 + NADH + H+ (R00705, EC 1.2.1.18, 1.2.1.27). Catalysed by malonate-semialdehyde dehydrogenase (acetylating) / methylmalonate-semialdehyde dehydrogenase: mmsA (C3E78_05385).
* 3-Oxopropanoate => Acetyl-CoA. 3-Oxopropanoate + CoA + NADP+ <=> Acetyl-CoA + CO2 + NADPH + H+ (R00706, EC 1.2.1.18). Catalysed by malonate-semialdehyde dehydrogenase (acetylating) / methylmalonate-semialdehyde dehydrogenase: mmsA.
* Glycerone phosphate => D-Glyceraldehyde 3-phosphate. D-Glyceraldehyde 3-phosphate <=> Glycerone phosphate (R01015, EC 5.3.1.1). Catalysed by triosephosphate isomerase (TIM): C3E78_08230.
* 1D-myo-Inositol 3-phosphate => 1-Phosphatidyl-1D-myo-inositol 3-phosphate. 1D-myo-Inositol 3-phosphate + CDP-diacylglycerol <=> 1-Phosphatidyl-1D-myo-inositol 3-phosphate + CMP (R13328, EC 2.7.8.-). Catalysed by phosphatidylinositol phosphate synthase: C3E78_10410.
* myo-Inositol 4-phosphate => myo-Inositol. myo-Inositol 4-phosphate + H2O <=> myo-Inositol + Orthophosphate (R01186, EC 3.1.3.25). Catalysed by myo-inositol-1(or 4)-monophosphatase: C3E78_07605, C3E78_08335.
* D-Glucose 6-phosphate <=> 1D-myo-Inositol 3-phosphate (R07324, EC 5.5.1.4). Catalysed by myo-inositol-1-phosphate synthase: C3E78_17950.
* 1D-chiro-Inositol <=> 1-Keto-D-chiro-inositol. 1D-chiro-Inositol + NAD+ <=> 1-Keto-D-chiro-inositol + NADH + H+ (R09951, EC 1.1.1.369). Catalysed by myo-inositol 2-dehydrogenase / D-chiro-inositol 1-dehydrogenase: C3E78_05410, C3E78_05420.
